AGORA2 Photobacterium angustum S14: genome-scale metabolic model of Photobacterium angustum S14 (version 2.01)
AGORA2 reconstructs the metabolism of human-associated microbes: drafts from KBase/ModelSEED refined with the DEMETER pipeline (Heinken et al. 2023, PMID 36658342).

The model has 1536 reactions, 1310 metabolites and 775 genes. Metabolites by compartment: cytoplasm 1024, extracellular 143, periplasm 143.
Reactions are grouped by the subsystem they have in other AGORA2 strains.

Subsystems (reactions, genes):
- Transport, periplasmatic: 302, 0
- Glycerophospholipid metabolism: 182, 33
- Exchange/demand reaction: 150, 107
- Fatty acid synthesis: 110, 18
- Nucleotide interconversion: 65, 48
- Cell wall biosynthesis: 42, 21
- Valine, leucine, and isoleucine metabolism: 35, 29
- Glycolysis/gluconeogenesis: 31, 33
- Lipopolysaccharide biosynthesis: 30, 15
- Arginine and proline metabolism: 25, 28
- Methionine and cysteine metabolism: 24, 21
- Glycine, serine, alanine, and threonine metabolism: 23, 27
- Pyrimidine synthesis: 23, 21
- Pentose phosphate pathway: 23, 17
- Ubiquinone and other terpenoid-quinone biosynthesis: 22, 14
- Respiration: 22, 19
- Folate metabolism: 21, 17
- Pyruvate metabolism: 20, 27
- Citric acid cycle: 19, 24
- Peptide metabolism: 18, 6
- Terpenoid backbone biosynthesis: 18, 10
- NAD metabolism: 16, 19
- Vitamin B12 metabolism: 15, 11
- Aminosugar metabolism: 14, 15
- Histidine metabolism: 14, 13
- Vitamin B6 metabolism: 13, 9
- Purine synthesis: 13, 13
- Phenylalanine metabolism: 13, 15
- Vitamin B2 metabolism: 12, 19
- Pyrimidine catabolism: 12, 9
- Purine catabolism: 10, 12
- CoA synthesis: 10, 10
- Alanine and aspartate metabolism: 10, 14
- Tryptophan metabolism: 9, 10
- Glutamate metabolism: 9, 13
- Heme synthesis: 9, 10
- Fructose and mannose metabolism: 9, 10
- Glyoxylate and dicarboxylate metabolism: 8, 14
- Glutathione metabolism: 8, 12
- Fatty acid oxidation: 8, 8
- Thiamine metabolism: 8, 8
- Lysine metabolism: 8, 7
- Butanoate metabolism: 7, 8
- Biotin metabolism: 7, 8
- Propanoate metabolism: 6, 13
- Starch and sucrose metabolism: 6, 2
- Galactose metabolism: 6, 9
- Unassigned: 6, 6
- Tyrosine metabolism: 5, 8
- Urea cycle: 5, 5
- Sulfur metabolism: 5, 7
- Benzoate degradation: 4, 6
- Pentose and glucuronate interconversions: 4, 7
- Nucleotide salvage pathway: 4, 4
- Tetrahydrobiopterin metabolism: 4, 3
- Cholesterol metabolism: 4, 3
- Bile acid metabolism: 3, 0
- Inositol phosphate metabolism: 3, 1
- ROS detoxification: 3, 4
- Nucleotide sugar metabolism: 2, 1
- Drug metabolism: 2, 0
- tRNA Charging: 2, 2
- Nitrogen metabolism: 2, 1
- Others: 2, 2
- Carbon fixation pathways in prokaryotes: 1, 3
- Aminobenzoate degradation: 1, 2
- Phosphonate and phosphinate metabolism: 1, 1
- Miscellaneous: 1, 2
- Biosynthesis of siderophore group nonribosomal peptides: 1, 4
- Squalene and cholesterol synthesis: 1, 2
- Aminophosphonate metabolism: 1, 1
- Oxidative phosphorylation: 1, 2
- Lipoate metabolism: 1, 2
- Selenoamino acid metabolism: 1, 1
- Reactions with no subsystem: 1, 0